C5-Branched dibasic acid metabolism - Mycolicibacterium holsaticum
KEGG pathway mhol00660
Organism: Mycolicibacterium holsaticum (Prokaryotes > Bacteria > Actinomycetota > Mycolicibacterium)
Derived from the reference map by orthology, which does not show that the pathway is active here.
Only part of this genome's gene assignments is listed here.
Class: Metabolism > Carbohydrate metabolism

## Reactions
(R)-2-Methylmalate <=> 2-Methylmaleate. (R)-2-Methylmalate <=> 2-Methylmaleate + H2O (R03896, EC 4.2.1.35). Catalysed by 3-isopropylmalate/(R)-2-methylmalate dehydratase large subunit: leuC (K3U96_17205); 3-isopropylmalate/(R)-2-methylmalate dehydratase small subunit: leuD (K3U96_17200).
2-Methylmaleate <=> D-erythro-3-Methylmalate. 2-Methylmaleate + H2O <=> D-erythro-3-Methylmalate (R03898, EC 4.2.1.35). Catalysed by 3-isopropylmalate/(R)-2-methylmalate dehydratase large subunit: leuC; 3-isopropylmalate/(R)-2-methylmalate dehydratase small subunit: leuD.
Pyruvate => (S)-2-Acetolactate. (S)-2-Acetolactate + CO2 <=> 2 Pyruvate (R00226, EC 2.2.1.6). Catalysed by acetolactate synthase I/II/III large subunit: K3U96_17265; acetolactate synthase I/III small subunit: ilvN (K3U96_17260).
Itaconate <=> Itaconyl-CoA. ATP + Itaconate + CoA <=> ADP + Orthophosphate + Itaconyl-CoA (R02404, EC 6.2.1.5). Catalysed by succinyl-CoA synthetase alpha subunit: sucD (K3U96_04920); succinyl-CoA synthetase beta subunit: sucC (K3U96_04915).
Itaconyl-CoA <=> Itaconate. Succinyl-CoA + Itaconate <=> Succinate + Itaconyl-CoA (R02407, EC 2.8.3.-). Catalysed by itaconate CoA-transferase: K3U96_08345.
(S)-2-Methylmalate <=> (3S)-Citramalyl-CoA. Succinyl-CoA + (S)-2-Methylmalate <=> Succinate + (3S)-Citramalyl-CoA (R03154, EC 2.8.3.22). Catalysed by itaconate CoA-transferase: K3U96_08345.
